One subsystem of EMBL GEMs Desulfovibrio frigidus DSM 17176, a genome-scale metabolic model of Desulfovibrio frigidus DSM 17176: 4 reactions and 1 gene.
The model file names no subsystems; reactions are grouped by the subsystem or pathway that their identifiers have in BiGG, VMH, KEGG or MetaCyc, so a group may be only a fragment of its pathway.

- (R)-3-Hydroxytetradecanoyl-[acyl-carrier protein] + CoA ⇌ Acyl carrier protein + (R)-3-hydroxytetradecanoyl-coa in the cytosol. 3 Hydroxyacyl ACPCoA Transacylase, no gene assigned.
- (R)-3-Hydroxyhexanoyl-[acyl-carrier protein] + CoA ⇌ Acyl carrier protein + (R)-Hydroxyhexanoyl-CoA in the cytosol. 3 Hydroxyacyl ACPCoA Transacylase, no gene assigned.
- 3-Oxohexanoyl-CoA + H+ + NADPH ⇌ NADP+ + (R)-Hydroxyhexanoyl-CoA in the cytosol. 3R  3 Hydroxyacyl CoANADP oxidoreductase (EC 1.1.1.36), encoded by WP_031482542.1.
- 3-Oxotetradecanoyl-CoA + H+ + NADPH ⇌ NADP+ + (R)-3-hydroxytetradecanoyl-coa in the cytosol. 3R  3 Hydroxyacyl CoANADP oxidoreductase (EC 1.1.1.36), encoded by WP_031482542.1.

Subsystem: PHAs Metabolism